A KEGG organism pathway
Organism: Ketogulonicigenium robustum (Prokaryotes > Bacteria > Alphaproteobacteria > Ketogulonicigenium)
Projected from a reference pathway through KEGG orthologs, so not all of it need apply to this organism.

## Reactions
- L-Aspartate => 4-Phospho-L-aspartate. ATP + L-Aspartate <=> ADP + 4-Phospho-L-aspartate (R00480, EC 2.7.2.4). Catalysed by aspartate kinase: lysC (BVG79_00192).
- Sulfate => Adenylyl sulfate. ATP + Sulfate <=> Diphosphate + Adenylyl sulfate (R00529, EC 2.7.7.4). Catalysed by bifunctional enzyme CysN/CysC: nodQ (BVG79_02125); sulfate adenylyltransferase subunit 2: cysD (BVG79_02126).
- Pyruvate + L-Aspartate 4-semialdehyde => (2S,4S)-4-Hydroxy-2,3,4,5-tetrahydrodipicolinate. L-Aspartate 4-semialdehyde + Pyruvate <=> (2S,4S)-4-Hydroxy-2,3,4,5-tetrahydrodipicolinate + H2O (R10147, EC 4.3.3.7). Catalysed by 4-hydroxy-tetrahydrodipicolinate synthase: dapA (BVG79_00335).
- (2S,4S)-4-Hydroxy-2,3,4,5-tetrahydrodipicolinate => 2,3,4,5-Tetrahydrodipicolinate. 2,3,4,5-Tetrahydrodipicolinate + NAD+ + H2O <=> (2S,4S)-4-Hydroxy-2,3,4,5-tetrahydrodipicolinate + NADH + H+ (R04198, EC 1.17.1.8). Catalysed by 4-hydroxy-tetrahydrodipicolinate reductase: dapB (BVG79_02435).
- (2S,4S)-4-Hydroxy-2,3,4,5-tetrahydrodipicolinate => 2,3,4,5-Tetrahydrodipicolinate. 2,3,4,5-Tetrahydrodipicolinate + NADP+ + H2O <=> (2S,4S)-4-Hydroxy-2,3,4,5-tetrahydrodipicolinate + NADPH + H+ (R04199, EC 1.17.1.8). Catalysed by 4-hydroxy-tetrahydrodipicolinate reductase: dapB.
- (S)-4-Hydroxymandelate => 4-Hydroxyphenylglyoxylate. (S)-4-Hydroxymandelate + Oxygen <=> 4-Hydroxyphenylglyoxylate + Hydrogen peroxide (R06633, EC 1.1.3.46). Catalysed by 4-hydroxymandelate oxidase: glcD (BVG79_01849).

## Other genes on the map
- asd (BVG79_00483): aspartate-semialdehyde dehydrogenase [K00133; EC 1.2.1.11]

This pathway is Monobactam biosynthesis - Ketogulonicigenium robustum.
KEGG pathway kro00261
Class: Metabolism > Biosynthesis of other secondary metabolites

Monobactams are beta-lactam antibiotics containing a monocyclic beta-lactam nucleus, which is structurally different from penicillin and cephalosporin core structures with another fused ring. This diagram shows biosynthesis of nocardicin A, a naturally occurring monobactam, via the pentapeptide formed by condensation of L-4-hydroxyphenylglycine (L-pHPG), L-arginine and L-serine. Other naturally occurring monobactams are also shown but the biosynthetic pathway is not yet fully characterized. Sulfazecin and other 3-aminomonobactamic acid derivatives are derived from serine or threonine, and tabtoxinine-beta-lactam is a phytotoxin. Aztreonam, a synthetic monobactam originally isolated as SQ 26,180 from Chromobacterium violaceum, is the first clinically used monobactam.
